AMP biosynthesis via salvage pathway in Conexibacter woesei DSM 14684

Class: Purine metabolism. Proteins placed by automatic annotation (unreviewed entries).

Sub-pathway: AMP from ADP
Step 1 of 1: adenylate kinase (EC 2.7.4.3). Genes: adk (Cwoe_1361, D3EYR6)
  AMP + ATP = 2 ADP [RHEA:12973]

Sub-pathway: AMP from adenine
Step 1 of 1: adenine phosphoribosyltransferase (EC 2.4.2.7). Genes: apt (Cwoe_3489, D3EZE2)
  AMP + diphosphate = 5-phospho-alpha-D-ribose 1-diphosphate + adenine [RHEA:16609]
